Bacterial secretion system - Microcella alkaliphila
KEGG pathway malk03070
Organism: Microcella alkaliphila (Prokaryotes > Bacteria > Actinomycetota > Microcella)
Genes are placed on KEGG's reference pathway by orthology. The organism may not use every step.
Class: Environmental Information Processing > Membrane transport

Gram-negative bacteria secrete a wide range of proteins whose functions include biogenesis of organelles, such as pilli and flagella, nutrient acquisition, virulence, and efflux of drugs and other toxins. Six distinct secretion systems have been shown to mediate protein export through the inner and outer membranes of Gram-negative bacteria. These pathways are highly conserved throughout the Gram-negative bacterial species. In Gram-positive bacteria, secreted proteins are commonly translocated across the single membrane by the Sec pathway or the two-arginine (Tat) pathway.

## Genes
secD (MalAC0309_1377): protein translocase subunit SecD [K03072]
secF (MalAC0309_1378): hypothetical protein [K03074]
secE (MalAC0309_2563): preprotein translocase subunit SecE [K03073]
secG (MalAC0309_1473): preprotein translocase subunit SecG [K03075]
secY (MalAC0309_0512): preprotein translocase subunit SecY [K03076]
MalAC0309_1376: putative preprotein translocase subunit [K03210]
yidC (MalAC0309_0219): inner membrane protein translocase component YidC [K03217]
MalAC0309_1986: membrane protein insertase, YidC/Oxa1 family [K03217]
secA (MalAC0309_2232): preprotein translocase subunit SecA [K03070; EC 7.4.2.8]
ftsY (MalAC0309_2055): signal recognition particle component, SRP54 GTPase [K03110]
MalAC0309_2054: signal recognition particle protein [K03106; EC 3.6.5.4]
tatA (MalAC0309_1543): Sec-independent protein translocase protein TatA [K03116]
tatB (MalAC0309_2184): Sec-independent protein secretion pathway components [K03117]
tatC (MalAC0309_1544): Sec-independent protein translocase protein TatC [K03118]
